Tricarboxylic acid cycle in Chryseobacterium takakiae

Class: Carbohydrate metabolism. Proteins placed by automatic annotation (unreviewed entries).

Sub-pathway: (S)-malate from fumarate
Step 1 of 1: fumarate hydratase (EC 4.2.1.2). Genes: fumC (SAMN05444408_105160, A0A1M4X336)
  (S)-malate = fumarate + H2O [RHEA:12460]

Sub-pathway: oxaloacetate from (S)-malate (quinone route)
Step 1 of 1: malate dehydrogenase (quinone) (EC 1.1.5.4). Genes: mqo (SAMN05444408_1189, A0A1M5BB36)
  (S)-malate + a quinone = a quinol + oxaloacetate [RHEA:46012]

Sub-pathway: isocitrate from oxaloacetate
Step 1 of 2: citrate synthase (unknown stereospecificity) (EC 2.3.3.16); citrate (Si)-synthase (EC 2.3.3.1). Genes: SAMN05444408_103286 (A0A1M4VU38)
  oxaloacetate + acetyl-CoA + H2O = citrate + CoA + H(+) [RHEA:16845]
Step 2 of 2: aconitate hydratase (EC 4.2.1.3). Genes: SAMN05444408_10584 (A0A1M4WY18)
  citrate = D-threo-isocitrate [RHEA:10336]

Sub-pathway: succinate from succinyl-CoA (ligase route)
Step 1 of 1: succinate--CoA ligase (ADP-forming) (EC 6.2.1.5); succinate--CoA ligase (GDP-forming) (EC 6.2.1.4). Genes: sucC (SAMN05444408_102311, A0A1M4UVB0), sucD (SAMN05444408_109144, A0A1M4Z765)
  succinate + ATP + CoA = succinyl-CoA + ADP + phosphate [RHEA:17661]
  GTP + succinate + CoA = succinyl-CoA + GDP + phosphate [RHEA:22120]
